Disease: cataract 40
Species: Mus musculus
Database: Rat Genome Database disease ontology annotations
Description: A cataract that has material basis in mutation in the NHS gene on chromosome Xp22.
Identifier: DOID:0110272
Synonyms: CATARACT 40 WITH OR WITHOUT MICROCORNEA; cataract 40, X-linked; Cataract, total congenital with posterior sutural opacities in Heterozygotes; CCT; congenital cataract with microcornea or slight microphthalmia; CTRCT40
Parent terms: is a X-linked monogenic disease; is a microphthalmia; is a cataract
Evidence codes: ISO sequence orthology

Genes annotated directly (1):
- Nhs (NHS actin remodeling regulator): ISO from CTD; ISO from OMIM; ISO from ClinVar PMID:25741868
